# Glycosaminoglycan biosynthesis - chondroitin sulfate / dermatan sulfate - Pomacea canaliculata (golden apple snail)
KEGG pathway pcan00532
Organism: Pomacea canaliculata (golden apple snail) (Eukaryotes > Animals > other Protostomes > Mollusks)
Projected from a reference pathway through KEGG orthologs, so not all of it need apply to this organism.
Class: Metabolism > Glycan biosynthesis and metabolism

## Glycosaminoglycan biosynthesis, linkage tetrasaccharide (module M00057, complete in this genome)
1. [Protein]-L-serine => (Xyl)1 (Ser)1. UDP-D-xylose + [Protein]-L-serine <=> UDP + G00154 (R05925, EC 2.4.2.26). Catalysed by protein xylosyltransferase: 112564047.
2. (Xyl)1 (Ser)1 => (Gal)1 (Xyl)1 (Ser)1. UDP-D-galactose + G00154 <=> UDP + G00155 (R05926, EC 2.4.1.133). Catalysed by xylosylprotein 4-beta-galactosyltransferase: 112564096.
3. (Gal)1 (Xyl)1 (Ser)1 => (Gal)2 (Xyl)1 (Ser)1. UDP-D-galactose + G00155 <=> UDP + G00156 (R05927, EC 2.4.1.134). Catalysed by galactosylxylosylprotein 3-beta-galactosyltransferase: 112556227.
4. (Gal)2 (Xyl)1 (Ser)1 => (Gal)2 (GlcA)1 (Xyl)1 (Ser)1. UDP-D-glucuronate + G00156 <=> UDP + G00157 (R05928, EC 2.4.1.135). Catalysed by galactosylgalactosylxylosylprotein 3-beta-glucuronosyltransferase 3: 112572092, 112571566, 112571568, 112570763, 112572836.

## Glycosaminoglycan biosynthesis, chondroitin sulfate backbone (module M00058, complete in this genome)
1. (Gal)2 (GlcA)1 (Xyl)1 (Ser)1 => (Gal)2 (GalNAc)1 (GlcA)1 (Xyl)1 (Ser)1. UDP-N-acetyl-D-galactosamine + G00157 <=> UDP + G00158 (R05929, EC 2.4.1.174). Catalysed by chondroitin sulfate N-acetylgalactosaminyltransferase 1/2: 112575074.
2. (Gal)2 (GalNAc)1 (GlcA)1 (Xyl)1 (Ser)1 => (Gal)2 (GalNAc)1 (GlcA)2 (Xyl)1 (Ser)1. UDP-D-glucuronate + G00158 <=> UDP + G00159 (R05931, EC 2.4.1.226). Catalysed by chondroitin polymerizing factor: 112563479; chondroitin sulfate synthase: 112558270, 112554190.
3. (Gal)2 (GalNAc)1 (GlcA)2 (Xyl)1 (Ser)1 => (Gal)2 (GalNAc)2 (GlcA)2 (Xyl)1 (Ser)1. UDP-N-acetyl-D-galactosamine + G00159 <=> UDP + G00160 (R05932, EC 2.4.1.175). Catalysed by chondroitin polymerizing factor: 112563479; chondroitin sulfate synthase: 112558270, 112554190.

## Other genes on the map
112557558: carbohydrate sulfotransferase 9-like [K01017; EC 2.8.2.5]
112557109: carbohydrate sulfotransferase 11-like isoform X1 [K01017; EC 2.8.2.5]
112561545: carbohydrate sulfotransferase 11-like [K01017; EC 2.8.2.5]
112563013: carbohydrate sulfotransferase 11-like [K01017; EC 2.8.2.5]
112554460: carbohydrate sulfotransferase 11-like [K01017; EC 2.8.2.5]
112574027: carbohydrate sulfotransferase 10-like [K07779; EC 2.8.2.5]
112572005: carbohydrate sulfotransferase 11-like isoform X1 [K07779; EC 2.8.2.5]
112561380: carbohydrate sulfotransferase 3-like isoform X1 [K01020; EC 2.8.2.17]
112553219: carbohydrate sulfotransferase 3-like [K01020; EC 2.8.2.17]
112563316: carbohydrate sulfotransferase 15-like isoform X1 [K08106; EC 2.8.2.33]
112563785: carbohydrate sulfotransferase 15-like isoform X1 [K08106; EC 2.8.2.33]
112553336: carbohydrate sulfotransferase 15-like isoform X1 [K08106; EC 2.8.2.33]
112559701: carbohydrate sulfotransferase 15-like isoform X1 [K08106; EC 2.8.2.33]
112559704: carbohydrate sulfotransferase 15-like isoform X1 [K08106; EC 2.8.2.33]
112553135: carbohydrate sulfotransferase 15-like [K08106; EC 2.8.2.33]
112558015: carbohydrate sulfotransferase 15-like isoform X1 [K08106; EC 2.8.2.33]
112558089: carbohydrate sulfotransferase 15-like isoform X1 [K08106; EC 2.8.2.33]
112558252: carbohydrate sulfotransferase 15-like [K08106; EC 2.8.2.33]
112559782: carbohydrate sulfotransferase 15-like [K08106; EC 2.8.2.33]
112561145: carbohydrate sulfotransferase 15-like [K08106; EC 2.8.2.33]
112561743: carbohydrate sulfotransferase 15-like [K08106; EC 2.8.2.33]
112564835: carbohydrate sulfotransferase 15-like [K08106; EC 2.8.2.33]
112571727: carbohydrate sulfotransferase 15-like [K08106; EC 2.8.2.33]
112572850: carbohydrate sulfotransferase 15-like isoform X1 [K08106; EC 2.8.2.33]
112571889: uncharacterized protein LOC112571889 isoform X1 [K08106; EC 2.8.2.33]
112564319: carbohydrate sulfotransferase 15-like [K08106; EC 2.8.2.33]
112564706: carbohydrate sulfotransferase 15-like [K08106; EC 2.8.2.33]

## Modules complete in this genome
Glycosaminoglycan biosynthesis, linkage tetrasaccharide (M00057)
Glycosaminoglycan biosynthesis, chondroitin sulfate backbone (M00058)
